Na+-translocating Fd:NADH oxidoreductase in Paraprevotella xylaniphila YIT 11841

Genome GCF_900683745.1 (Bacteroidota); 6 of 6 orthologous groups present.

- RnfA, Na+-translocating ferredoxin:NAD+ oxidoreductase RNF, RnfA subunit (COG4657; EC 7.2.1.2): E0E47_RS03215 (WP_130892868.1, 203 aa)
- RnfB, Na+-translocating ferredoxin:NAD+ oxidoreductase RNF, RnfB subunit (COG2878; EC 7.2.1.2): E0E47_RS03190 (WP_130892864.1, 318 aa)
- RnfC, Na+-translocating ferredoxin:NAD+ oxidoreductase  RNF, RnfC subunit (COG4656; EC 7.2.1.2): E0E47_RS03195 (WP_172604748.1, 448 aa)
- RnfD, Na+-translocating ferredoxin:NAD+ oxidoreductase  RNF, RnfD subunit (COG4658; EC 7.2.1.2): E0E47_RS03200 (WP_130892866.1, 329 aa)
- RnfE, Na+-translocating ferredoxin:NAD+ oxidoreductase  RNF, RnfE subunit (COG4660; EC 7.2.1.2): E0E47_RS03210 (WP_130892867.1, 194 aa)
- RnfG, Na+-translocating ferredoxin:NAD+ oxidoreductase RNF, RnfG subunit (COG4659; EC 7.2.1.2): E0E47_RS03205 (WP_008627583.1, 209 aa)
